Lipid metabolism > sphingolipid metabolism > complex sphingolipid biosynthesis > glycosylinositol phosphorylceramide (GIPC) biosynthesis > GIPC N-acetylglucosamine transferase (GINT1)
Glycine max, MapMan bin assignment (MapMan store resource 533)

Identifier: 5.4.3.3.4
Parent bin: Lipid metabolism > sphingolipid metabolism > complex sphingolipid biosynthesis > glycosylinositol phosphorylceramide (GIPC) biosynthesis

Genes assigned to this bin (2):
- LOC100789310 (glucosamine inositolphosphorylceramide transferase 1)
- LOC100790409 (glucosamine inositolphosphorylceramide transferase 1)
